Transcriptional Regulation by TP53

Organism: Saccharomyces cerevisiae
Source: Reactome R-SCE-3700989

Inferred computationally, by protein orthology, from the curated human pathway; names of forms and residue numbers follow that pathway's proteins.

Part of: Generic Transcription Pathway
Sub-pathways:
- Regulation of TP53 Activity
- TP53 Regulates Metabolic Genes
- TP53 Regulates Transcription of DNA Repair Genes
- TP53 Regulates Transcription of Cell Death Genes
- TP53 Regulates Transcription of Cell Cycle Genes

PMID: 26122615, 19410540

Participating genes (sub-pathways included) (73): AVO1, BET2, BET4, BIT2, BIT61, BUR2, BYE1, CCL1, CDC5, CKA1, CKA2, CKB1, CTK1, CTK2, DST1, ELC1, ESA1, ESS1, FCP1, GLR1, KIN28, LST8, MDM35, MIH1, MKK1, MKK2, MRS6, MSS4, NTO1, PBS2, PGI1, PHO23, PKH2, POB3, RAD3, RPB10, RPB11, RPB2, RPB3, RPB4, RPB5, RPB7, RPB8, RPB9, RPC10, RPO21, RPO26, SAS3, SCH9, SGV1, SPT16, SPT4, SPT5, SSL1, SSL2, STE7, TFB1, TFB2, TFB3, TFB4, TFB5, TFG1, TFG2, TOR2, TSA1, TSA2, TSC11, UPS1, UPS2, UPS3, YNG2, YPK1, ZWF1